Chlorocyclohexane and chlorobenzene degradation in Medicago truncatula
Subsystem of Path2Models BMID000000140520, a genome-scale metabolic model of Medicago truncatula. It holds 2 reactions and 1 gene.
The model assigns no subsystems; reactions are grouped by the KEGG pathway of their KEGG reaction, so a group may be only a fragment of its pathway. Arrows are two-way because the pipeline did not curate directions.

reaction | equation | compartment | EC | gene rule | PMID
MNXR60296_i: 4-carboxymethylenebut-2-en-4-olide lactonohydrolase | H2O + 2,5-dichloro-trans-dienelactone ⇌ H(+) + 2,5-dichloro-4-oxohex-2-enedioate(2-) | intracellular | 3.1.1.45 | MTR_2g021340 | -
MNXR16163_i: R05511 | H2O + cis-2-chloro-4-carboxylatomethylenebut-2-en-1,4-olide ⇌ H(+) + 2-chloromaleylacetate | intracellular | 3.1.1.45 | MTR_2g021340 | -